Organism: Mus musculus (translated from human by orthology)
Evidence: text mining, prediction, high-throughput screens or automatic expansion of pathway diagrams; not curated as such by hand

Text-mined or predicted regulation:
- Transcription factors without a cited paper, each regulates transcription of [this gene product]: Ctcf, Egr1, Fos, Foxa1, Hnf4a, Mitf, Stat1, Tfap2c [PAZAR, DoRothEA confidence D]; Max [ENCODE-proximal]; Nrf1 [HOCOMOCO, ReMap, DoRothEA confidence C]

Target: Ppat
Identifier: Q8CIH9
Protein name: Amidophosphoribosyltransferase